7-cyano-7-deazaguanine biosynthesis in Desulforamulus putei DSM 12395

Class: Purine metabolism. Proteins placed by automatic annotation (unreviewed entries).

Member: 6-carboxytetrahydropterin synthase (EC 4.1.2.50). Genes: SAMN02745133_00306 (A0A1M4T0S6), SAMN02745133_02848 (A0A1M5C8T7)
  7,8-dihydroneopterin 3'-triphosphate + H2O = 6-carboxy-5,6,7,8-tetrahydropterin + triphosphate + acetaldehyde + 2 H(+) [RHEA:27966]
Member: 7-carboxy-7-deazaguanine synthase (EC 4.3.99.3). Genes: queE (SAMN02745133_00309, A0A1M4T0V2)
  6-carboxy-5,6,7,8-tetrahydropterin + H(+) = 7-carboxy-7-carbaguanine + NH4(+) [RHEA:27974]
Member: 7-cyano-7-deazaguanine synthase (EC 6.3.4.20). Genes: queC (SAMN02745133_00307, A0A1M4T169)
  7-carboxy-7-carbaguanine + NH4(+) + 2 ATP = 7-cyano-7-carbaguanine + 2 AMP + 2 diphosphate + 2 H(+) [RHEA:27982]
